trans-lycopene biosynthesis II (oxygenic phototrophs and green sulfur bacteria)

Organism: Marchantia polymorpha
Source: MpolymorphaCyc enzyme list, placed on PMN pathways by enzyme name (computationally predicted pathway/genome database)

Reaction steps:
1. 2 geranylgeranyl diphosphate => prephytoene diphosphate + diphosphate (EC 2.5.1.32; 2.5.1.32-RXN)
   no enzyme is linked to this step in the database
2. prephytoene diphosphate => 15-cis-phytoene + diphosphate (EC 2.5.1.32; RXNARA-8002)
   no enzyme is linked to this step in the database
3. 15-cis-phytoene + a plastoquinone => 15,9'-di-cis-phytofluene + a plastoquinol (RXN-12243)
   enzyme: 15-cis-phytoene desaturase, encoded by Mapoly0001s0154, Mapoly0001s0297
   enzyme: 15-cis phytoene desaturase, encoded by Mapoly0108s0060, Mapoly0005s0009
4. 15,9'-di-cis-phytofluene + a plastoquinone => 9,15,9'-tri-cis-ζ-carotene + a plastoquinol (RXN-12244)
   enzyme: 15-cis-phytoene desaturase, encoded by Mapoly0001s0154, Mapoly0001s0297
   enzyme: 15-cis phytoene desaturase, encoded by Mapoly0108s0060, Mapoly0005s0009
5. 9,15,9'-tri-cis-ζ-carotene <=> 9,9'-di-cis-ζ-carotene (EC 5.2.1.12; RXN-11354; spontaneous)
   enzyme: zeta-carotene isomerase, encoded by Mapoly0040s0091, Mapoly0040s0092
6. 9,9'-di-cis-ζ-carotene + an electron-transfer quinone => 7,9,9'-cis-neurosporene + an electron-transfer quinol (RXN-11356)
   enzyme: zeta-carotene desaturase, encoded by Mapoly0001s0297
7. 7,9,9'-cis-neurosporene + an electron-transfer quinone => prolycopene + an electron-transfer quinol (RXN-11357)
   no enzyme is linked to this step in the database
8. prolycopene => all-trans-lycopene (EC 5.2.1.13; RXN-8042)
   enzyme: prolycopene isomerase, encoded by Mapoly0071s0093, Mapoly0010s0015, Mapoly0102s0041

Genes (9): Mapoly0001s0154, Mapoly0001s0297, Mapoly0108s0060, Mapoly0005s0009, Mapoly0040s0091, Mapoly0040s0092, Mapoly0071s0093, Mapoly0010s0015, Mapoly0102s0041

Identifier: PWY-6475
Pathway class: Lycopene Biosynthesis
Part of: superpathway of carotenoid biosynthesis in plants
Linked pathways: geranylgeranyl diphosphate -> geranylgeranyl diphosphate biosynthesis
Evidence in the reference record: computational

Summary (from the reference record of this pathway):
General Background all-trans-lycopene is a bright red carotenoid pigment and phytochemical found in many photosynthetic organisms. Its name is derived from the name of the tomato plant, Solanum lycopersicum, in which it is found in large amounts. all-trans-lycopene is an important intermediate in the biosynthesis of many carotenoids, which are responsible for pigmentation, photosynthesis, and photo-protection in plants, algae, and other photosynthetic organisms. About This Pathway The first committed step of carotenoid biosynthesis is that of the formation of 15-cis-phytoene from all-trans-geranyl-geranyl diphosphate. This conversion is in fact a two-step reaction catalyzed by the enzyme phytoene synthase. Bacteria and plants differ in their conversion of 15-cis-phytoene to all-trans-lycopene. This pathway describes the pathway found in plant and cyanobacteria, while the bacterial pathway is described in trans-lycopene biosynthesis I (bacteria). The first committed step of carotenoid biosynthesis is that of the formation of 15-cis-phytoene from all-trans-geranyl-geranyl diphosphate. This conversion is in fact a two-step reaction catalyzed by the enzyme phytoene synthase. In plants 15-cis-phytoene then undergoes a series of four desaturation reactions leading to the formation of all-trans-lycopene via 9,15,9'-tri-cis-ζ-carotene, 9,9'-di-cis-ζ-carotene and prolycopene. To catalyze this transofrmation, plants and cyanobacteria require two phylogenetically related desaturases and two isomerases, encoded by PDS, Z-ISO, ZDS and CRTISO. The first desaturase, phytoene desaturase (PDS), removes two hydrogens and introduces trans double bonds at 11 and 11', along with a cis bond at the 9 and 9' double bond positions, producing 9,15,9'-tri-cis-ζ-carotene which is isomerized at the 15-cis double bond to 9,9'-di-cis-ζ-carotene by ζ-carotene isomerase (Z-ISO). The downstream steps in the pathway are still under investigation. In one proposed route for all-trans-lycopene formation, the second desaturase, ζ-carotene desaturase (ZDS), removes two hydrogens and introduces cis double bonds at the 7 and 7' positions, leading to formation of conjugated cis double bonds at 7,9 and 7', 9'. Finally, the second isomerase, carotene isomerase (CRTISO), isomerizes the cis double bonds at 7,9 and 7', 9', producing all-trans-lycopene [PMID 18948076, 20335404]. The accumulation of prolycopene in tangerine tomato mutants [PMID 15557094], as well as the biochemical activities tested for CRTISO and ZDS support the existence of this branch of the pathway [PMID 18948076, 15557094]. However, in vitro enzymatic assays reveal that carotene isomerase (CRTISO) can also act directly on 7,9,9'-cis-neurosporene indicating that an isomerization of this intermediate might precede the second desaturation. If this is the case, then the following reaction from 9'-cis-neurosporene to 7',9'-cis-lycopene would be expected to be catalyzed by a ZDS enzyme. The final proposed step in this pathway has not been experimentally verified but researchers hypothesize that CRTISO would catalyze this alternate reaction that leads to the production of all-trans-lycopene [PMID 15557094]. Additional assays revealed that plants use oxidized plastoquinones as electron acceptors in the desaturation sequence. Further research will be required to determine whether different plant species use one or more of these alternative routes for producing all-trans-lycopene in vivo.
